Organism: Desulfurella multipotens. Proteins placed by automatic annotation (unreviewed entries).

Sub-pathway: L-threonine from L-aspartate
Step 1 of 5: aspartate kinase (EC 2.7.2.4). Genes: SAMN05660835_00439 (A0A1G6JQ50)
  L-aspartate + ATP = 4-phospho-L-aspartate + ADP [RHEA:23776]
Step 2 of 5: aspartate-semialdehyde dehydrogenase (EC 1.2.1.11). Genes: asd (SAMN05660835_00302, A0A1G6ISP5)
  L-aspartate 4-semialdehyde + phosphate + NADP(+) = 4-phospho-L-aspartate + NADPH + H(+) [RHEA:24284]
Step 3 of 5: homoserine dehydrogenase (EC 1.1.1.3). Genes: SAMN05660835_01380 (A0A1G6PIK5)
  L-homoserine + NADP(+) = L-aspartate 4-semialdehyde + NADPH + H(+) [RHEA:15761]

Pathway: L-threonine biosynthesis (amino-acid biosynthesis) in Desulfurella multipotens.
